# Photosynthesis > photophosphorylation > chlororespiration > NADH dehydrogenase-like (NDH) complex > electron donor-binding subcomplex E > component NdhV

Organism: Malus domestica
Source: MapMan bin assignment (PLAZA 5.0)

Genes assigned to this bin (2):
- MD00G1144800
- MD15G1141400

Identifier: 1.1.8.1.5.4
Parent bin: Photosynthesis > photophosphorylation > chlororespiration > NADH dehydrogenase-like (NDH) complex > electron donor-binding subcomplex E
